MapMan bin: Multi-process regulation > phosphatidylinositol and inositol phosphate system > degradation > SAC phosphoinositide phosphatase activities > SAC-group-III phosphoinositide phosphatase
Species: Erigeron canadensis
Database: MapMan bin assignment (PLAZA 5.0)
Identifier: 27.5.2.7.3
Parent bin: Multi-process regulation > phosphatidylinositol and inositol phosphate system > degradation > SAC phosphoinositide phosphatase activities

Genes assigned to this bin (2):
- ECA233G2329
- ECA248G0881
